Pyridoxal 5'-phosphate salvage in Salarias fasciatus

Class: Cofactor metabolism. Proteins placed by automatic annotation (unreviewed entries).

Sub-pathway: pyridoxal 5'-phosphate from pyridoxal
Step 1 of 1: pyridoxal kinase (EC 2.7.1.35). Genes: pdxkb (A0A672HUZ9), LOC115402637 (A0A672IWZ3)
  pyridoxal + ATP = pyridoxal 5'-phosphate + ADP + H(+) [RHEA:10224]
  pyridoxamine + ATP = pyridoxamine 5'-phosphate + ADP + H(+) [RHEA:25104]
  pyridoxine + ATP = pyridoxine 5'-phosphate + ADP + H(+) [RHEA:25108]
Step 1 of 1: pyridoxal kinase (EC 2.7.1.35). Genes: pdxkb (A0A672HW02), LOC115402637 (A0A672IWL2)
  pyridoxal + ATP = pyridoxal 5'-phosphate + ADP + H(+) [RHEA:10224]
  pyridoxine + ATP = pyridoxine 5'-phosphate + ADP + H(+) [RHEA:25108]
  pyridoxamine + ATP = pyridoxamine 5'-phosphate + ADP + H(+) [RHEA:25104]

Not placed at a step:
Other members. Genes: pnpo (A0A672H4V7)
